A KEGG organism pathway
Organism: Spironucleus salmonicida (Eukaryotes > Protists > Metamonada > Diplomonads)
Genes are placed on KEGG's reference pathway by orthology. The organism may not use every step.
Only part of this genome's gene assignments is listed here.

## Genes
* SS50377_22488 (94296511): heat shock 70kDa protein 1/6/8 [K03283]
* SS50377_25902 (94299925): small nuclear ribonucleoprotein D1 [K11087]
* SS50377_25629 (94299652): small nuclear ribonucleoprotein D3 [K11088]
* SS50377_24267 (94298290): small nuclear ribonucleoprotein F [K11098]
* SS50377_24270 (94298293): small nuclear ribonucleoprotein F [K11098]
* SS50377_26115 (94300138): U6 snRNA-associated Sm-like protein LSm2 [K12621]
* SS50377_22529 (94296552): U6 snRNA-associated Sm-like protein LSm3 [K12622]
* SS50377_25731 (94299754): U6 snRNA-associated Sm-like protein LSm8 [K12627]
* SS50377_22200 (94296223): ATP-dependent RNA helicase UAP56/SUB2 [K12812; EC 5.6.2.7]
* SS50377_24645 (94298668): ATP-dependent RNA helicase DHX8/PRP22 [K12818; EC 5.6.2.6]
* SS50377_20211 (94294234): pre-mRNA-splicing factor ATP-dependent RNA helicase DHX15/PRP43 [K12820; EC 5.6.2.6]
* SS50377_28348 (94302371): splicing factor U2AF 35 kDa subunit [K12836]
* SS50377_28351 (94302374): splicing factor U2AF 35 kDa subunit [K12836]
* SS50377_20513 (94294536): U4/U6 small nuclear ribonucleoprotein SNU13 [K12845]
* SS50377_28162 (94302185): U4/U6 small nuclear ribonucleoprotein SNU13 [K12845]
* SS50377_20821 (94294844): U5 snRNP protein, DIM1 family [K12859]
* SS50377_23252 (94297275): ATP-dependent RNA helicase [K13025; EC 5.6.2.7]

This pathway is Spliceosome - Spironucleus salmonicida.
KEGG pathway ssao03040
Class: Genetic Information Processing > Transcription
